Pathway: Methane metabolism - Clostridium botulinum B1 Okra
KEGG pathway cbb00680
Organism: Clostridium botulinum B1 Okra (Prokaryotes > Bacteria > Clostridia > Clostridium)
Genes are placed on KEGG's reference pathway by orthology. The organism may not use every step.
Class: Metabolism > Energy metabolism

[Formaldehyde assimilation, ribulose monophosphate pathway (module M00345, partly present)]
Step 1: D-Ribulose 5-phosphate + Formaldehyde => D-arabino-Hex-3-ulose 6-phosphate. Reaction R05338. No gene is listed for this step.
Step 2: D-arabino-Hex-3-ulose 6-phosphate => D-Fructose 6-phosphate. Reaction R05339. No gene is listed for this step.
Step 3: D-Fructose 6-phosphate => D-Fructose 1,6-bisphosphate. ATP + D-Fructose 6-phosphate <=> ADP + D-Fructose 1,6-bisphosphate (R00756, EC 2.7.1.11). Catalysed by 6-phosphofructokinase 1: pfkA (CLD_1135).
Step 4: D-Fructose 1,6-bisphosphate <=> D-Glyceraldehyde 3-phosphate. D-Fructose 1,6-bisphosphate <=> Glycerone phosphate + D-Glyceraldehyde 3-phosphate (R01068, EC 4.1.2.13). Catalysed by fructose-bisphosphate aldolase, class II: fba (CLD_0586).

[Further reactions]
* Glycine => L-Serine. 5,10-Methylenetetrahydrofolate + Glycine + H2O <=> Tetrahydrofolate + L-Serine (R00945, EC 2.1.2.1). Catalysed by glycine hydroxymethyltransferase: glyA (CLD_1970).
* 2-Phospho-D-glycerate <=> Phosphoenolpyruvate. 2-Phospho-D-glycerate <=> Phosphoenolpyruvate + H2O (R00658, EC 4.2.1.11). Catalysed by enolase 1/2/3: eno (CLD_0545).
* CO2 => Formylmethanofuran. Formylmethanofuran + 2 Oxidized ferredoxin + H2O <=> Methanofuran + 2 Reduced ferredoxin + CO2 + 2 H+ (R03015, EC 1.2.7.12). Catalysed by formylmethanofuran dehydrogenase subunit E: CLD_2887.
* Acetate <=> Acetyl phosphate. ATP + Acetate <=> ADP + Acetyl phosphate (R00315, EC 2.7.2.1). Catalysed by acetate kinase: ackA (CLD_2181).
* Acetyl phosphate <=> Acetyl-CoA. Acetyl-CoA + Orthophosphate <=> CoA + Acetyl phosphate (R00230, EC 2.3.1.8). Catalysed by phosphate acetyltransferase: pta (CLD_2180).
* (2R)-O-Phospho-3-sulfolactate => (2R)-3-Sulfolactate. (2R)-O-Phospho-3-sulfolactate + H2O <=> (2R)-3-Sulfolactate + Orthophosphate (R05789, EC 3.1.3.71). Catalysed by 2-phosphosulfolactate phosphatase: CLD_0930.
* Dimethylamine => 2-(Methylthio)ethanesulfonate. Dimethylamine + Coenzyme M <=> 2-(Methylthio)ethanesulfonate + Methylamine (R09999, EC 2.1.1.247, 2.1.1.249). Catalysed by dimethylamine corrinoid protein: mtbC (CLD_3057).
* D-Fructose 1,6-bisphosphate => D-Fructose 6-phosphate. D-Fructose 1,6-bisphosphate + H2O <=> D-Fructose 6-phosphate + Orthophosphate (R00762, EC 3.1.3.11). Catalysed by fructose-1,6-bisphosphatase II: glpX (CLD_1949); fructose-1,6-bisphosphatase III: CLD_0233.
* 3-Phospho-D-glycerate => 3-Phosphonooxypyruvate. 3-Phospho-D-glycerate + NAD+ <=> 3-Phosphonooxypyruvate + NADH + H+ (R01513, EC 1.1.1.95). Catalysed by D-3-phosphoglycerate dehydrogenase / 2-oxoglutarate reductase: CLD_3436.
* CO2 <=> CO. CO + H2O + 2 Oxidized ferredoxin <=> CO2 + 2 Reduced ferredoxin + 2 H+ (R07157, EC 1.2.7.4). Catalysed by anaerobic carbon-monoxide dehydrogenase iron sulfur subunit: CLD_3225; anaerobic carbon-monoxide dehydrogenase catalytic subunit: CLD_2358, CLD_3226.
* L-Serine => 5,10-Methylenetetrahydromethanopterin. L-Serine + 5,6,7,8-Tetrahydromethanopterin <=> 5,10-Methylenetetrahydromethanopterin + Glycine + H2O (R09099, EC 2.1.2.1). Catalysed by glycine hydroxymethyltransferase: glyA.
* 2-Phospho-D-glycerate <=> 3-Phospho-D-glycerate (R01518, EC 5.4.2.12). Catalysed by 2,3-bisphosphoglycerate-independent phosphoglycerate mutase: gpmI (CLD_0546).
* Formylmethanofuran => Formate. Formylmethanofuran + H2O <=> Formate + Methanofuran (R08060, EC 1.2.7.12). Catalysed by formylmethanofuran dehydrogenase subunit E: CLD_2887.
